Organism: Bos taurus
EC: 4.1.1.11; 4.1.1.29
Copies in the complex: 2

Reactions catalysed:
3-Sulfinoalanine => Hypotaurine + Carbon dioxide
Cysteic acid => Taurine + Carbon dioxide

Function:
May catalyze the decarboxylation of aspartate, cysteine sulfinic acid, and cysteic acid to beta-alanine, hypotaurine and taurine, respectively. Does not exhibit any decarboxylation activity toward glutamate (By similarity).

Enzyme or complex: Cysteine sulfinic acid decarboxylase (Acidic amino acid decarboxylase GADL1, GADL1, UniProt A6QM00)